Protein biosynthesis > ribosome biogenesis > large ribosomal subunit (LSU) > LSU processome > pre-60S ribosomal subunit nuclear assembly > assembly factor (NOP15)
Eragrostis curvula, MapMan bin assignment (PLAZA 5.0)

Identifier: 17.1.2.2.1.7
Parent bin: Protein biosynthesis > ribosome biogenesis > large ribosomal subunit (LSU) > LSU processome > pre-60S ribosomal subunit nuclear assembly

Genes assigned to this bin (3):
- EJB05_49286
- EJB05_57530
- EJB05_47801
